Path2Models BMID000000142733: Sesquiterpenoid and triterpenoid biosynthesis
Organism: Thielavia heterothallica (strain ATCC 42464 / BCRC 31852 / DSM 1799)
3 reactions and 2 genes.
The model assigns no subsystems; reactions are grouped by the KEGG pathway of their KEGG reaction, so a group may be only a fragment of its pathway. Arrows are two-way because the pipeline did not curate directions.

1. farnesyl-diphosphate:farnesyl-diphosphate farnesyltransferase (MNXR59177_i), EC 2.5.1.-, 2.5.1.103, 2.5.1.21, 2.5.1.96
   2 Farnesyl diphosphate ⇌ diphosphate(3-) + presqualene diphosphate  (intracellular)
   Genes: MYCTH_112159
   KEGG R00702

2. presqualene-diphosphate diphosphate-lyase (reducing, squalene-forming) (MNXR8602_i), EC 1.3.1.-, 1.3.1.96, 2.5.1.21
   H(+) + presqualene diphosphate + NADPH ⇌ diphosphate(3-) + squalene + NADP(+)  (intracellular)
   Genes: MYCTH_112159
   KEGG R02872

3. squalene,NADPH:oxygen oxidoreductase (2,3-epoxidizing) (MNXR4898_i), EC 1.14.13.132, 1.14.99.7
   H(+) + squalene + dioxygen + NADPH ⇌ (S)-2,3-epoxysqualene + H2O + NADP(+)  (intracellular)
   Genes: MYCTH_2299088
   KEGG R02874